One subsystem of KBase model GCF_001618685.1, a genome-scale metabolic model of Geobacillus subterraneus: 35 reactions and 26 genes.
The model file names no subsystems; reactions are grouped by the subsystem or pathway that their identifiers have in BiGG, VMH, KEGG or MetaCyc, so a group may be only a fragment of its pathway.

- NADPH + 2 H+ + But-2-enoyl-[acyl-carrier protein] -> NADP + Butyryl-ACP in the cytosol. Butyryl-[acyl-carrier protein]:malonyl-CoA C-acyltransferase(decarboxylating, oxoacyl- and enoyl-reducing and thioester-hydrolysing) (EC 1.3.1.10), encoded by GS3922_RS13360.
- Butyryl-ACP + Malonyl-acyl-carrierprotein- -> CO2 + 3-Oxohexanoyl-[acp] + ACP in the cytosol. butyryl-[acyl-carrier protein]:malonyl-[acyl-carrier-protein] C-acyltransferase (decarboxylating) (EC 2.3.1.179, 2.3.1.180, 2.3.1.41), encoded by GS3922_RS05735 and GS3922_RS05740.
- NADP + D-3-Hydroxyhexanoyl-[acp] <-> NADPH + 3-Oxohexanoyl-[acp] in the cytosol. (3R)-3-Hydroxyhexanoyl-[acyl-carrier-protein]:NADP+ oxidoreductase (EC 1.1.1.100, 2.3.1.85, 2.3.1.86), encoded by GS3922_RS11365 and GS3922_RS11345 and GS3922_RS06195 and GS3922_RS02355 and GS3922_RS02450 and GS3922_RS10570 and GS3922_RS08310.
- CoA + H+ + hexadecanoyl-acp <-> Palmitoyl-CoA + ACP in the cytosol. [Acyl-carrier-protein] acetyltransferase, encoded by GS3922_RS10575.
- H+ + Malonyl-CoA + ACP <-> CoA + Malonyl-acyl-carrierprotein- in the cytosol. Malonyl-CoA:[acyl-carrier-protein] S-malonyltransferase (EC 2.3.1.39, 2.3.1.85, 2.3.1.86), encoded by GS3922_RS10575.
- H+ + Hexanoyl-ACP + Malonyl-acyl-carrierprotein- -> CO2 + 3-oxooctanoyl-acp + ACP in the cytosol. hexanoyl-[acyl-carrier protein]:malonyl-[acyl-carrier-protein] C-acyltransferase (decarboxylating) (EC 2.3.1.179, 2.3.1.180, 2.3.1.41), encoded by GS3922_RS05740 and GS3922_RS05735.
- NADP + (R)-3-Hydroxyoctanoyl-[acyl-carrier protein] <-> NADPH + H+ + 3-oxooctanoyl-acp in the cytosol. (3R)-3-Hydroxyoctanoyl-[acyl-carrier-protein]:NADP+ oxidoreductase (EC 1.1.1.100, 2.3.1.85, 2.3.1.86), encoded by GS3922_RS11365 and GS3922_RS11345 and GS3922_RS06195 and GS3922_RS02355 and GS3922_RS02450 and GS3922_RS10570 and GS3922_RS08310.
- Acetyl-CoA + ACP <-> CoA + Acetyl-ACP in the cytosol. acetyl-CoA:[acyl-carrier-protein] S-acetyltransferase (EC 2.3.1.179, 2.3.1.180, 2.3.1.38), encoded by GS3922_RS05740 and GS3922_RS05735.
- Malonyl-acyl-carrierprotein- + Acetyl-ACP -> CO2 + Acetoacetyl-ACP + ACP in the cytosol. Acyl-[acyl-carrier-protein]:malonyl-[acyl-carrier-protein] C-acyltransferase (decarboxylating) (EC 2.3.1.179, 2.3.1.180, 2.3.1.41), encoded by GS3922_RS05740 and GS3922_RS05735.
- NADP + (R)-3-Hydroxybutanoyl-[acyl-carrier protein] <-> NADPH + Acetoacetyl-ACP in the cytosol. (3R)-3-Hydroxybutanoyl-[acyl-carrier protein]:NADP+ oxidoreductase (EC 1.1.1.100, 2.3.1.85, 2.3.1.86), encoded by GS3922_RS11365 and GS3922_RS11345 and GS3922_RS06195 and GS3922_RS02355 and GS3922_RS02450 and GS3922_RS10570 and GS3922_RS08310.
- Decanoyl-ACP + Malonyl-acyl-carrierprotein- -> CO2 + 3-oxododecanoyl-acp + ACP in the cytosol. Decanoyl-[acyl-carrier protein]:malonyl-[acyl-carrier-protein] C-acyltransferase (decarboxylating) (EC 2.3.1.179, 2.3.1.180, 2.3.1.41), encoded by GS3922_RS05740 and GS3922_RS05735.
- NADP + D-3-Hydroxydodecanoyl-[acp] <-> NADPH + 3-oxododecanoyl-acp in the cytosol. (3R)-3-Hydroxydodecanoyl-[acyl-carrier-protein]:NADP+ oxidoreductase (EC 1.1.1.100, 2.3.1.85, 2.3.1.86), encoded by GS3922_RS11365 and GS3922_RS11345 and GS3922_RS06195 and GS3922_RS02355 and GS3922_RS02450 and GS3922_RS10570 and GS3922_RS08310.
- Dodecanoyl-ACP + Malonyl-acyl-carrierprotein- -> CO2 + 3-oxotetradecanoyl-acp + ACP in the cytosol. dodecanoyl-[acyl-carrier-protein]:malonyl-[acyl-carrier-protein] C-acyltransferase (decarboxylating) (EC 2.3.1.179, 2.3.1.180, 2.3.1.41), encoded by GS3922_RS05735 and GS3922_RS05740.
- NADP + HMA <-> NADPH + 3-oxotetradecanoyl-acp in the cytosol. (3R)-3-Hydroxytetradecanoyl-[acyl-carrier-protein]:NADP+ oxidoreductase (EC 1.1.1.100, 2.3.1.85, 2.3.1.86), encoded by GS3922_RS11365 and GS3922_RS06195 and GS3922_RS11345 and GS3922_RS02355 and GS3922_RS02450 and GS3922_RS10570 and GS3922_RS08310.
- Myristoyl-ACP + Malonyl-acyl-carrierprotein- -> CO2 + 3-oxohexadecanoyl-acp + ACP in the cytosol. Tetradecanoyl-[acyl-carrier protein]:malonyl-[acyl-carrier-protein] C-acyltransferase (decarboxylating) (EC 2.3.1.179, 2.3.1.180, 2.3.1.41), encoded by GS3922_RS05735 and GS3922_RS05740.
- NADP + R-3-hydroxypalmitoyl-acyl-carrierprotein- <-> NADPH + 3-oxohexadecanoyl-acp in the cytosol. (3R)-3-Hydroxypalmitoyl-[acyl-carrier-protein]:NADP+ oxidoreductase (EC 1.1.1.100, 2.3.1.85, 2.3.1.86), encoded by GS3922_RS11365 and GS3922_RS06195 and GS3922_RS11345 and GS3922_RS02355 and GS3922_RS02450 and GS3922_RS10570 and GS3922_RS08310.
- Octanoyl-ACP + Malonyl-acyl-carrierprotein- -> CO2 + 3-oxodecanoyl-acp + ACP in the cytosol. Octanoyl-[acyl-carrier protein]:malonyl-[acyl-carrier-protein] C-acyltransferase (decarboxylating) (EC 2.3.1.179, 2.3.1.180, 2.3.1.41), encoded by GS3922_RS05740 and GS3922_RS05735.
- NADP + (R)-3-Hydroxydecanoyl-[acyl-carrier protein] <-> NADPH + H+ + 3-oxodecanoyl-acp in the cytosol. (3R)-3-Hydroxydecanoyl-[acyl-carrier-protein]:NADP+ oxidoreductase (EC 1.1.1.100, 2.3.1.85, 2.3.1.86), encoded by GS3922_RS11365 and GS3922_RS11345 and GS3922_RS06195 and GS3922_RS02355 and GS3922_RS02450 and GS3922_RS10570 and GS3922_RS08310.
- ATP + H2CO3 + Holo-[carboxylase] <-> ADP + Phosphate + H+ + Carboxybiotin-carboxyl-carrier protein in the cytosol. biotin-carboxyl-carrier-protein:carbon-dioxide ligase (ADP-forming) (EC 6.3.4.14), encoded by GS3922_RS04150 and GS3922_RS04155 and GS3922_RS05145.
- NADH + 2 H+ + (2E)-Dodecenoyl-[acp] -> NAD + Dodecanoyl-ACP in the cytosol. Dodecanoyl-[acyl-carrier protein]:malonyl-CoA C-acyltransferase(decarboxylating, oxoacyl- and enoyl-reducing) (EC 1.3.1.9, 2.3.1.86), encoded by GS3922_RS05905.
- NADPH + 2 H+ + (2E)-Tetradecenoyl-[acp] -> NADP + Myristoyl-ACP in the cytosol. Tetradecanoyl-[acyl-carrier protein]:malonyl-CoA C-acyltransferase(decarboxylating, oxoacyl- and enoyl-reducing and thioester-hydrolysing) (EC 1.3.1.10, 2.3.1.85), encoded by GS3922_RS13360.
- NADH + 2 H+ + (2E)-Decenoyl-[acp] -> NAD + Decanoyl-ACP in the cytosol. Decanoyl-[acyl-carrier protein]:malonyl-CoA C-acyltransferase(decarboxylating, oxoacyl- and enoyl-reducing) (EC 1.3.1.9, 2.3.1.86), encoded by GS3922_RS05905.
- NADPH + 2 H+ + (2E)-Decenoyl-[acp] -> NADP + Decanoyl-ACP in the cytosol. Decanoyl-[acyl-carrier protein]:malonyl-CoA C-acyltransferase(decarboxylating, oxoacyl- and enoyl-reducing and thioester-hydrolysing) (EC 1.3.1.10, 2.3.1.85), encoded by GS3922_RS13360.
- NADH + 2 H+ + But-2-enoyl-[acyl-carrier protein] -> NAD + Butyryl-ACP in the cytosol. Butyryl-[acyl-carrier protein]:malonyl-CoA C-acyltransferase(decarboxylating, oxoacyl- and enoyl-reducing) (EC 1.3.1.9, 2.3.1.86), encoded by GS3922_RS05905.
- NADH + H+ + (2E)-Octadecenoyl-[acp] <-> NAD + Stearoyl-[acyl-carrier protein] in the cytosol. rxn07579 (EC 1.3.1.-, 1.3.1.9), encoded by GS3922_RS05905.
- ATP + CoA + hexadecenoate -> PPi + AMP + Hexadecenoyl-CoA in the cytosol. fatty-acid--CoA ligase (hexadecenoate), peroxisomal, encoded by GS3922_RS02755 and GS3922_RS12675 and GS3922_RS09035 and GS3922_RS02335 and GS3922_RS09935 and GS3922_RS06235 and GS3922_RS09125 and GS3922_RS11340 and GS3922_RS09250 and GS3922_RS08590 and GS3922_RS09130.
- NADPH + H+ + (2E)-Hexenoyl-[acp] -> NADP + Hexanoyl-ACP in the cytosol. Hexanoyl-[acyl-carrier protein]:oxoacyl- and enoyl-reducing and thioester-hydrolysing) (EC 1.3.1.10, 1.3.1.39, 2.3.1.85), encoded by GS3922_RS13360.
- NADH + H+ + (2E)-Octenoyl-[acp] -> NAD + Octanoyl-ACP in the cytosol. Octanoyl-[acyl-carrier protein]:malonyl-CoA C-acyltransferase(decarboxylating, oxoacyl- and enoyl-reducing) (EC 1.3.1.9, 2.3.1.86), encoded by GS3922_RS05905.
- ATP + CoA + Palmitate -> PPi + AMP + H+ + Palmitoyl-CoA in the cytosol. Palmitate:CoA ligase (AMP-forming) (EC 6.2.1.3), encoded by (GS3922_RS02755 and GS3922_RS12675 and GS3922_RS02335 and GS3922_RS11340 and GS3922_RS09935 and GS3922_RS06235 and GS3922_RS09125 and GS3922_RS09035 and GS3922_RS09250 and GS3922_RS08590 and GS3922_RS09130) or GS3922_RS08590.
- NADPH + H+ + (2E)-Hexadecenoyl-[acp] -> NADP + hexadecanoyl-acp in the cytosol. Hexadecanoyl-[acyl-carrier protein:malonyl-CoA C-acyltransferase(decarboxylating, oxoacyl- and enoyl-reducing and thioester-hydrolysing) (EC 1.3.1.10, 2.3.1.85), encoded by GS3922_RS13360.
- NADPH + 2 H+ + (2E)-Dodecenoyl-[acp] -> NADP + Dodecanoyl-ACP in the cytosol. Dodecanoyl-[acyl-carrier protein]: malonyl-CoA C-acyltransferase(decarboxylating, oxoacyl- and enoyl-reducing and thioester-hydrolysing) (EC 1.3.1.10, 1.3.1.39, 2.3.1.85), encoded by GS3922_RS13360.
- NADH + H+ + (2E)-Hexadecenoyl-[acp] -> NAD + hexadecanoyl-acp in the cytosol. Hexadecanoyl-[acyl-carrier protein]:malonyl-CoA C-acyltransferase(decarboxylating, oxoacyl- and enoyl-reducing) (EC 1.3.1.9, 2.3.1.86), encoded by GS3922_RS05905.
- NADH + 2 H+ + (2E)-Tetradecenoyl-[acp] -> NAD + Myristoyl-ACP in the cytosol. Tetradecanoyl-[acyl-carrier protein]:malonyl-CoA C-acyltransferase(decarboxylating, oxoacyl- and enoyl-reducing) (EC 1.3.1.9, 2.3.1.86), encoded by GS3922_RS05905.
- NADPH + H+ + (2E)-Octenoyl-[acp] -> NADP + Octanoyl-ACP in the cytosol. Octanoyl-[acyl-carrier protein]:malonyl-CoA C-acyltransferase(decarboxylating, oxoacyl- and enoyl-reducing and thioester-hydrolysing) (EC 1.3.1.10, 1.3.1.39, 2.3.1.85), encoded by GS3922_RS13360.
- NADH + H+ + (2E)-Hexenoyl-[acp] -> NAD + Hexanoyl-ACP in the cytosol. Hexanoyl-[acyl-carrier protein]:malonyl-CoA C-acyltransferase(decarboxylating, oxoacyl- and enoyl-reducing) (EC 1.3.1.9, 2.3.1.86), encoded by GS3922_RS05905.

Genes: GS3922_RS13360, GS3922_RS05735, GS3922_RS05740, GS3922_RS04150, GS3922_RS04155, GS3922_RS05145, GS3922_RS05905, GS3922_RS10575, GS3922_RS11365, GS3922_RS06195, GS3922_RS11345, GS3922_RS02355, GS3922_RS02450, GS3922_RS10570, GS3922_RS08310, GS3922_RS02755, GS3922_RS12675, GS3922_RS09035, GS3922_RS02335, GS3922_RS09935, GS3922_RS06235, GS3922_RS09125, GS3922_RS11340, GS3922_RS09250, GS3922_RS08590, GS3922_RS09130

Subsystem: Fatty acid biosynthesis